Pantothenate/CoA biosynthesis in Hydrocarboniclastica marina soil36-7

Genome GCF_004851605.1 (Gammaproteobacteria); 7 of 13 orthologous groups present.

- PanB, Ketopantoate hydroxymethyltransferase (COG0413; EC 2.1.2.11): soil367_RS02540 (WP_136546604.1, 264 aa)
  (6R)-5,10-methylene-5,6,7,8-tetrahydrofolate + 3-methyl-2-oxobutanoate + H2O = 2-dehydropantoate + (6S)-5,6,7,8-tetrahydrofolate
- PanE, Ketopantoate reductase (COG1893; EC 1.1.1.169): soil367_RS10495 (WP_136549062.1, 299 aa), soil367_RS14250 (WP_136549727.1, 307 aa)
  (R)-pantoate + NADP(+) = 2-dehydropantoate + NADPH + H(+)
- GadA, Aspartate 1-decarboxylase (COG0076; EC 4.1.1.11): soil367_RS15885 (WP_136550022.1, 555 aa)
  L-aspartate + H(+) = beta-alanine + CO2
- PanC, Pantothenate synthetase (pantoate--beta-alanine ligase, AMP-forming) (COG0414; EC 6.3.2.1): soil367_RS02535 (WP_136546602.1, 283 aa)
  (R)-pantoate + beta-alanine + ATP = (R)-pantothenate + AMP + diphosphate + H(+)
- CoaBC, Phosphopantothenoylcysteine synthetase (COG0452; EC 4.1.1.36;EC 6.3.2.5): soil367_RS15770 (WP_136550001.1, 404 aa)
  N-[(R)-4-phosphopantothenoyl]-L-cysteine + H(+) = (R)-4'-phosphopantetheine + CO2; (R)-4'-phosphopantothenate + L-cysteine + CTP = N-[(R)-4-phosphopantothenoyl]-L-cysteine + CMP + diphosphate + H(+)
- CoaD, Phosphopantetheine adenylyltransferase (COG0669; EC 2.7.7.3): soil367_RS15830 (WP_136550011.1, 161 aa)
  (R)-4'-phosphopantetheine + ATP + H(+) = 3'-dephospho-CoA + diphosphate
- CoaE, Dephospho-CoA kinase (COG0237; EC 2.7.1.24): soil367_RS11600 (WP_136549251.1, 199 aa)
  3'-dephospho-CoA + ATP = ADP + CoA + H(+)
Not found in this genome: PanD (COG0853), aPPS (COG1701), CoaA (COG1072), PanK (COG5146), PoK (COG1829), CAB4 (COG1019)
